L-tryptophan biosynthesis in Leminorella richardii

Class: Amino-acid biosynthesis. Proteins placed by automatic annotation (unreviewed entries).

Sub-pathway: L-tryptophan from chorismate
Step 1 of 5: anthranilate synthase (EC 4.1.3.27). Genes: trpE (NCTC12151_01933, A0A2X4XWU4)
  chorismate + L-glutamine = anthranilate + pyruvate + L-glutamate + H(+) [RHEA:21732]
Step 2 of 5: anthranilate phosphoribosyltransferase (EC 2.4.2.18). Genes: trpD (NCTC12151_01936, A0A2X4UMF3)
  N-(5-phospho-beta-D-ribosyl)anthranilate + diphosphate = 5-phospho-alpha-D-ribose 1-diphosphate + anthranilate [RHEA:11768]
Step 4 of 5: indole-3-glycerol-phosphate synthase (EC 4.1.1.48); phosphoribosylanthranilate isomerase (EC 5.3.1.24). Genes: trpC (NCTC12151_01937, A0A2X4UMJ0)
  1-(2-carboxyphenylamino)-1-deoxy-D-ribulose 5-phosphate + H(+) = (1S,2R)-1-C-(indol-3-yl)glycerol 3-phosphate + CO2 + H2O [RHEA:23476]
  N-(5-phospho-beta-D-ribosyl)anthranilate = 1-(2-carboxyphenylamino)-1-deoxy-D-ribulose 5-phosphate [RHEA:21540]
Step 5 of 5: tryptophan synthase (EC 4.2.1.20). Genes: trpB (NCTC12151_01938, A0A2X4UZ24), trpA (NCTC12151_01939, A0A2X4XWW0)
  (1S,2R)-1-C-(indol-3-yl)glycerol 3-phosphate + L-serine = D-glyceraldehyde 3-phosphate + L-tryptophan + H2O [RHEA:10532]
